One subsystem of phaeogem Undaria pinnatifida, a genome-scale metabolic model of Undaria pinnatifida: 3 reactions and 7 genes.

1. L-aspartate oxidase
   L-aspartate + dioxygen -> H+ + 2-iminosuccinate + hydrogen peroxide  (cytosol)
   Genes: UNPIN0342CG0130

2. quinolinate synthase
   2-iminosuccinate + glycerone phosphate -> quinolinate + 2 H2O + phosphate  (cytosol)
   Genes: UNPIN0063CG0110

3. Nicotinate-nucleotide:pyrophosphate phosphoribosyltransferase
   5-phospho-α-D-ribose 1-diphosphate + quinolinate + 2 H+ -> β-nicotinate D-ribonucleotide + diphosphate + CO2  (cytosol)
   Genes: (UNPIN0038CG0320) or (UNPIN0761CG0120 and UNPIN0761CG0110 and UNPIN1887CG0010) or (UNPIN0761CG0120) or (UNPIN0180CG0410)

Subsystem: superpathway of nicotine biosynthesis